ATP-dependent chromatin remodeling - Naegleria gruberi
KEGG pathway ngr03082
Organism: Naegleria gruberi (Eukaryotes > Protists > Heterolobosea > Tetramitia)
Projected from a reference pathway through KEGG orthologs, so not all of it need apply to this organism.
Class: Genetic Information Processing > Chromosome

[Genes]
- NAEGRDRAFT_60899: hypothetical protein [K11654; EC 5.6.2.-]
- NAEGRDRAFT_61958: hypothetical protein [K11654; EC 5.6.2.-]
- NAEGRDRAFT_54797: hypothetical protein [K11656]
- NAEGRDRAFT_53490: hypothetical protein [K02326; EC 2.7.7.7]
- NAEGRDRAFT_66932: hypothetical protein [K10752]
- NAEGRDRAFT_68293: hypothetical protein [K10752]
- NAEGRDRAFT_35589: histone deacetylase [K06067; EC 3.5.1.98]
- NAEGRDRAFT_77946: SWI/SNF-related matrix-associated actin-dependent regulator of chromatin subfamily D [K11650]
- NAEGRDRAFT_33387: hypothetical protein [K05692]
- NAEGRDRAFT_47526: hypothetical protein [K05692]
- NAEGRDRAFT_48298: hypothetical protein [K05692]
- NAEGRDRAFT_49788: hypothetical protein [K05692]
- NAEGRDRAFT_55094: hypothetical protein [K05692]
- NAEGRDRAFT_55154: hypothetical protein [K05692]
- NAEGRDRAFT_55489: hypothetical protein [K05692]
- NAEGRDRAFT_55502: hypothetical protein [K05692]
- NAEGRDRAFT_56107: hypothetical protein [K05692]
- NAEGRDRAFT_56113: hypothetical protein [K05692]
- NAEGRDRAFT_56150: hypothetical protein [K05692]
- NAEGRDRAFT_56335: hypothetical protein [K05692]
- NAEGRDRAFT_59270: conventional actin [K05692]
- NAEGRDRAFT_60612: hypothetical protein [K05692]
- NAEGRDRAFT_82392: hypothetical protein [K05692]
- NAEGRDRAFT_82840: hypothetical protein [K05692]
- NAEGRDRAFT_83258: hypothetical protein [K05692]
- NAEGRDRAFT_88138: hypothetical protein [K05692]
- NAEGRDRAFT_64978: bromodomain-containing protein [K11757]
- NAEGRDRAFT_78151: SNF2 domain-containing protein [K11665; EC 5.6.2.-]
- NAEGRDRAFT_70054: hypothetical protein [K05610; EC 3.4.19.12]
- NAEGRDRAFT_56438: hypothetical protein [K04499; EC 5.6.2.4]
- NAEGRDRAFT_36658: hypothetical protein [K11338; EC 5.6.2.3]
- NAEGRDRAFT_62320: hypothetical protein [K11661; EC 5.6.2.-]
- NAEGRDRAFT_69970: hypothetical protein [K11324]
- NAEGRDRAFT_77965: YEATS domain-containing protein [K11341]
- NAEGRDRAFT_70357: hypothetical protein [K11664]
- NAEGRDRAFT_35653: histone H2A [K11251]
- NAEGRDRAFT_78944: histone H2A [K11251]
- NAEGRDRAFT_72200: actin-related protein ARP6 [K11662]
- NAEGRDRAFT_62046: hypothetical protein [K08874]
- NAEGRDRAFT_67702: hypothetical protein [K11344]
- NAEGRDRAFT_76767: hypothetical protein [K11344]
